# IL28B
Organism: Equus caballus

Receptors in cell-cell communication lists:
IFNLR1: listed by ConnectomeDB2025; inferred from the human pair; PMID 12469119
IL10RB: listed by ConnectomeDB2025; inferred from the human pair; PMID 12469119